# Coenzyme metabolism > tetrahydrofolate metabolism > folyl-polyglutamate synthetase

Organism: Malus domestica
Source: MapMan bin assignment (PLAZA 5.0)

Genes assigned to this bin (3):
- MD01G1140600
- MD07G1204900
- MD14G1081100

Identifier: 7.5.6
Parent bin: Coenzyme metabolism > tetrahydrofolate metabolism
